ASTN1
Organism: Sus scrofa

Ligands in cell-cell communication lists:
1. CDH2: listed by ConnectomeDB2025; inferred from the human pair; PMID 30262652